# Photosynthesis > CAM/C4 photosynthesis > phosphoenolpyruvate (PEP) carboxylase activity > PEP carboxylase

Organism: Schrenkiella parvula
Source: MapMan bin assignment (PLAZA 5.0)

Genes assigned to this bin (5):
Sp1g22570, Sp1g39890, Sp3g13150, Sp4g24740, Sp5g23860

Identifier: 1.4.1.1
Parent bin: Photosynthesis > CAM/C4 photosynthesis > phosphoenolpyruvate (PEP) carboxylase activity
